Cagra.0926s0007 targets (part 2 of 3)
Capsella grandiflora, PlantRegMap

Method: promoter scan with the factor's binding motif, no further support

Genes with the motif in their promoter, continued:
Cagra.10445s0007, Cagra.10445s0008, Cagra.10445s0009, Cagra.10445s0012, Cagra.10445s0018, Cagra.10510s0005, Cagra.10510s0006, Cagra.10512s0001, Cagra.10613s0002, Cagra.1062s0003, Cagra.1062s0009, Cagra.1062s0013, Cagra.1062s0027, Cagra.1062s0028, Cagra.1062s0037, Cagra.1062s0038, Cagra.1062s0039, Cagra.1062s0043, Cagra.1062s0047, Cagra.1062s0058, Cagra.10644s0001, Cagra.10702s0006, Cagra.10726s0002, Cagra.10726s0009, Cagra.10726s0012,
Cagra.10726s0017, Cagra.10733s0002, Cagra.1078s0004, Cagra.1078s0005, Cagra.1078s0007, Cagra.1078s0011, Cagra.1078s0017, Cagra.1078s0019, Cagra.1078s0021, Cagra.10809s0001, Cagra.1080s0014, Cagra.1080s0015, Cagra.1080s0017, Cagra.1080s0019, Cagra.10840s0008, Cagra.10840s0009, Cagra.10840s0010, Cagra.10840s0011, Cagra.10840s0020, Cagra.10840s0026, Cagra.1085s0008, Cagra.1085s0015, Cagra.1085s0017, Cagra.1085s0022, Cagra.1085s0028,
Cagra.1085s0030, Cagra.1085s0036, Cagra.1085s0039, Cagra.1085s0042, Cagra.1085s0056, Cagra.1085s0059, Cagra.1085s0060, Cagra.1085s0070, Cagra.1085s0072, Cagra.1085s0074, Cagra.1085s0075, Cagra.1085s0079, Cagra.1085s0080, Cagra.10875s0001, Cagra.1091s0001, Cagra.10922s0001, Cagra.10957s0002, Cagra.1097s0004, Cagra.1097s0005, Cagra.11000s0002, Cagra.11005s0001, Cagra.1100s0006, Cagra.1103s0007, Cagra.1110s0007, Cagra.1110s0008,
Cagra.1111s0006, Cagra.1111s0027, Cagra.1111s0028, Cagra.11199s0001, Cagra.11216s0004, Cagra.11220s0006, Cagra.11220s0010, Cagra.1125s0001, Cagra.1125s0002, Cagra.1125s0010, Cagra.1125s0011, Cagra.1125s0012, Cagra.1125s0016, Cagra.1125s0017, Cagra.1125s0018, Cagra.1125s0022, Cagra.11298s0002, Cagra.11298s0003, Cagra.11298s0004, Cagra.1131s0002, Cagra.1131s0003, Cagra.1131s0004, Cagra.1131s0011, Cagra.1131s0014, Cagra.1131s0015,
Cagra.1131s0024, Cagra.1131s0025, Cagra.1131s0027, Cagra.11327s0005, Cagra.1136s0001, Cagra.1136s0009, Cagra.1136s0010, Cagra.1136s0015, Cagra.11446s0002, Cagra.11446s0003, Cagra.11458s0001, Cagra.1148s0004, Cagra.1148s0007, Cagra.1148s0009, Cagra.1148s0012, Cagra.1148s0013, Cagra.1148s0021, Cagra.11502s0004, Cagra.1150s0005, Cagra.1150s0007, Cagra.1150s0009, Cagra.1150s0013, Cagra.1150s0014, Cagra.11546s0002, Cagra.11546s0003,
Cagra.11546s0004, Cagra.11546s0005, Cagra.11546s0012, Cagra.11546s0016, Cagra.1157s0002, Cagra.1157s0010, Cagra.1157s0017, Cagra.1157s0018, Cagra.1157s0019, Cagra.1157s0020, Cagra.1157s0022, Cagra.1157s0024, Cagra.1157s0025, Cagra.1157s0028, Cagra.1157s0031, Cagra.1158s0006, Cagra.11598s0003, Cagra.11598s0009, Cagra.1164s0001, Cagra.1164s0002, Cagra.11658s0005, Cagra.11739s0001, Cagra.11786s0006, Cagra.1179s0002, Cagra.1183s0005,
Cagra.1183s0008, Cagra.11896s0001, Cagra.1189s0003, Cagra.1189s0012, Cagra.1189s0014, Cagra.1189s0016, Cagra.1189s0019, Cagra.1189s0022, Cagra.1189s0031, Cagra.1189s0037, Cagra.1189s0038, Cagra.1189s0054, Cagra.1189s0063, Cagra.11928s0002, Cagra.11928s0003, Cagra.1192s0001, Cagra.1194s0006, Cagra.1194s0016, Cagra.1194s0021, Cagra.1194s0022, Cagra.1194s0026, Cagra.1194s0028, Cagra.1194s0029, Cagra.1194s0032, Cagra.1194s0033,
Cagra.1194s0048, Cagra.1194s0053, Cagra.1194s0061, Cagra.1194s0068, Cagra.1194s0069, Cagra.1194s0070, Cagra.1195s0012, Cagra.1195s0014, Cagra.1195s0023, Cagra.12003s0002, Cagra.1202s0009, Cagra.12043s0002, Cagra.12046s0001, Cagra.12068s0002, Cagra.1206s0002, Cagra.12076s0005, Cagra.12076s0009, Cagra.12076s0014, Cagra.1209s0006, Cagra.1209s0008, Cagra.1209s0011, Cagra.1209s0015, Cagra.12113s0009, Cagra.12117s0002, Cagra.12117s0010,
Cagra.1211s0001, Cagra.1211s0007, Cagra.1211s0008, Cagra.1211s0017, Cagra.12145s0001, Cagra.1216s0007, Cagra.1216s0008, Cagra.1216s0010, Cagra.1216s0015, Cagra.12196s0003, Cagra.12206s0012, Cagra.1220s0008, Cagra.12252s0001, Cagra.1225s0005, Cagra.1225s0006, Cagra.1225s0007, Cagra.1225s0012, Cagra.1225s0013, Cagra.1225s0014, Cagra.1225s0016, Cagra.1225s0018, Cagra.1225s0022, Cagra.1225s0027, Cagra.1225s0030, Cagra.1225s0033,
Cagra.1225s0042, Cagra.1225s0043, Cagra.1225s0064, Cagra.1225s0069, Cagra.1225s0071, Cagra.1225s0088, Cagra.1225s0090, Cagra.1225s0092, Cagra.1225s0093, Cagra.1225s0101, Cagra.1225s0104, Cagra.1225s0108, Cagra.1225s0115, Cagra.1225s0116, Cagra.1225s0126, Cagra.1225s0128, Cagra.1226s0023, Cagra.1226s0025, Cagra.1226s0026, Cagra.1226s0031, Cagra.1226s0034, Cagra.1226s0039, Cagra.1226s0052, Cagra.1226s0064, Cagra.1226s0071,
Cagra.1226s0085, Cagra.1226s0087, Cagra.1226s0088, Cagra.1226s0090, Cagra.1226s0102, Cagra.1226s0104, Cagra.1226s0105, Cagra.1226s0106, Cagra.1226s0108, Cagra.1232s0006, Cagra.1232s0010, Cagra.1232s0018, Cagra.1232s0023, Cagra.1232s0025, Cagra.12385s0002, Cagra.12385s0008, Cagra.12385s0010, Cagra.12385s0014, Cagra.12393s0001, Cagra.12398s0011, Cagra.12428s0001, Cagra.12428s0010, Cagra.12428s0014, Cagra.12428s0015, Cagra.12438s0004,
Cagra.12495s0001, Cagra.1249s0010, Cagra.1249s0011, Cagra.12501s0001, Cagra.12501s0002, Cagra.12501s0003, Cagra.1255s0001, Cagra.1255s0003, Cagra.1255s0007, Cagra.12562s0001, Cagra.12562s0005, Cagra.12576s0002, Cagra.12588s0001, Cagra.12607s0001, Cagra.1261s0002, Cagra.1261s0005, Cagra.1261s0006, Cagra.1261s0007, Cagra.1261s0008, Cagra.1261s0009, Cagra.1261s0010, Cagra.1261s0012, Cagra.1261s0014, Cagra.1261s0019, Cagra.1261s0023,
Cagra.1261s0024, Cagra.1261s0025, Cagra.1262s0001, Cagra.1262s0030, Cagra.1262s0033, Cagra.1262s0034, Cagra.1262s0035, Cagra.1262s0037, Cagra.1262s0038, Cagra.12637s0002, Cagra.1264s0009, Cagra.1264s0013, Cagra.1268s0001, Cagra.1268s0002, Cagra.1268s0008, Cagra.1268s0009, Cagra.1268s0020, Cagra.1268s0025, Cagra.1268s0035, Cagra.1268s0038, Cagra.1268s0041, Cagra.1268s0045, Cagra.1268s0048, Cagra.1268s0051, Cagra.1268s0054,
Cagra.12696s0004, Cagra.1279s0001, Cagra.12804s0004, Cagra.1300s0003, Cagra.1300s0007, Cagra.1300s0010, Cagra.1301s0011, Cagra.1301s0015, Cagra.13056s0005, Cagra.13056s0006, Cagra.13056s0007, Cagra.13056s0009, Cagra.13056s0010, Cagra.1305s0001, Cagra.1305s0009, Cagra.1305s0017, Cagra.1305s0020, Cagra.1305s0022, Cagra.1305s0023, Cagra.1305s0029, Cagra.1305s0030, Cagra.1305s0031, Cagra.1305s0032, Cagra.1305s0033, Cagra.13073s0001,
Cagra.13073s0002, Cagra.1310s0014, Cagra.1317s0004, Cagra.1317s0005, Cagra.1317s0007, Cagra.1317s0009, Cagra.1317s0012, Cagra.1317s0013, Cagra.1317s0014, Cagra.1317s0024, Cagra.1317s0025, Cagra.1317s0038, Cagra.1317s0041, Cagra.1317s0042, Cagra.1317s0043, Cagra.1317s0046, Cagra.1317s0056, Cagra.1317s0057, Cagra.1317s0058, Cagra.1317s0059, Cagra.1317s0066, Cagra.1317s0075, Cagra.1317s0083, Cagra.1317s0084, Cagra.1329s0003,
Cagra.1329s0007, Cagra.13316s0004, Cagra.13365s0003, Cagra.1336s0007, Cagra.1336s0012, Cagra.1336s0016, Cagra.1336s0017, Cagra.13389s0006, Cagra.13389s0007, Cagra.13389s0010, Cagra.13389s0011, Cagra.13389s0012, Cagra.13389s0013, Cagra.13424s0004, Cagra.13424s0005, Cagra.13424s0011, Cagra.13458s0001, Cagra.13574s0002, Cagra.13578s0002, Cagra.13596s0002, Cagra.13596s0003, Cagra.1361s0004, Cagra.1361s0006, Cagra.1361s0011, Cagra.1361s0015,
Cagra.1361s0018, Cagra.1361s0027, Cagra.1361s0037, Cagra.1361s0039, Cagra.1361s0042, Cagra.1361s0049, Cagra.1361s0056, Cagra.1361s0058, Cagra.1361s0064, Cagra.1361s0068, Cagra.1361s0071, Cagra.1364s0002, Cagra.1364s0005, Cagra.1364s0010, Cagra.1365s0008, Cagra.1365s0020, Cagra.1365s0021, Cagra.1365s0022, Cagra.1365s0028, Cagra.1365s0030, Cagra.1365s0036, Cagra.1365s0043, Cagra.1365s0051, Cagra.1365s0052, Cagra.1365s0053,
Cagra.1365s0069, Cagra.1365s0070, Cagra.1365s0090, Cagra.1365s0092, Cagra.1365s0106, Cagra.1365s0109, Cagra.1365s0113, Cagra.1365s0115, Cagra.1365s0118, Cagra.1372s0004, Cagra.1372s0006, Cagra.1372s0011, Cagra.1372s0018, Cagra.1372s0025, Cagra.1372s0035, Cagra.13766s0001, Cagra.13768s0011, Cagra.13768s0014, Cagra.13768s0015, Cagra.1378s0002, Cagra.1378s0004, Cagra.1378s0007, Cagra.1378s0008, Cagra.1383s0002, Cagra.1383s0010,
Cagra.1383s0013, Cagra.1383s0022, Cagra.1383s0023, Cagra.1383s0031, Cagra.1383s0033, Cagra.1383s0034, Cagra.1383s0042, Cagra.1383s0043, Cagra.1383s0045, Cagra.1383s0046, Cagra.1383s0049, Cagra.1383s0050, Cagra.1383s0059, Cagra.1383s0061, Cagra.1383s0062, Cagra.1383s0063, Cagra.1383s0069, Cagra.1383s0070, Cagra.1383s0071, Cagra.1383s0075, Cagra.1383s0077, Cagra.1383s0078, Cagra.1383s0084, Cagra.13847s0002, Cagra.1390s0001,
Cagra.1390s0002, Cagra.1390s0014, Cagra.1390s0019, Cagra.1390s0020, Cagra.1390s0022, Cagra.1390s0025, Cagra.1390s0028, Cagra.1390s0029, Cagra.1390s0035, Cagra.1390s0036, Cagra.13923s0002, Cagra.1393s0004, Cagra.1393s0006, Cagra.1398s0005, Cagra.1398s0007, Cagra.1398s0008, Cagra.1398s0009, Cagra.1398s0010, Cagra.1398s0020, Cagra.1398s0024, Cagra.1398s0032, Cagra.1398s0045, Cagra.1398s0047, Cagra.1399s0008, Cagra.14002s0009,
Cagra.14069s0002, Cagra.1415s0001, Cagra.1415s0002, Cagra.1415s0006, Cagra.1415s0010, Cagra.1415s0011, Cagra.1415s0012, Cagra.1424s0007, Cagra.14254s0001, Cagra.1427s0002, Cagra.14283s0001, Cagra.1429s0002, Cagra.1429s0005, Cagra.1429s0006, Cagra.1433s0006, Cagra.1433s0007, Cagra.14341s0001, Cagra.14373s0001, Cagra.14373s0002, Cagra.1443s0001, Cagra.1443s0002, Cagra.1443s0003, Cagra.1443s0008, Cagra.1443s0012, Cagra.1443s0014,
Cagra.14503s0007, Cagra.1451s0003, Cagra.1451s0010, Cagra.1451s0012, Cagra.1451s0018, Cagra.14571s0003, Cagra.14571s0005, Cagra.14571s0008, Cagra.1460s0001, Cagra.1460s0003, Cagra.14711s0001, Cagra.1472s0003, Cagra.1472s0006, Cagra.1472s0007, Cagra.1472s0009, Cagra.1472s0010, Cagra.1472s0011, Cagra.1472s0018, Cagra.14740s0001, Cagra.1475s0001, Cagra.1475s0003, Cagra.1475s0004, Cagra.14794s0001, Cagra.14794s0003, Cagra.14794s0004,
Cagra.14813s0001, Cagra.14900s0004, Cagra.1491s0004, Cagra.14921s0001, Cagra.14967s0001, Cagra.14972s0002, Cagra.14976s0001, Cagra.14982s0007, Cagra.14988s0001, Cagra.15018s0001, Cagra.15018s0003, Cagra.15036s0002, Cagra.15036s0006, Cagra.15036s0007, Cagra.15036s0009, Cagra.15036s0010, Cagra.15036s0011, Cagra.15036s0025, Cagra.15036s0034, Cagra.15036s0037, Cagra.15036s0042, Cagra.15036s0044, Cagra.15036s0046, Cagra.15036s0053, Cagra.15036s0065,
Cagra.15046s0002, Cagra.1504s0013, Cagra.1504s0022, Cagra.1504s0023, Cagra.1504s0027, Cagra.1504s0037, Cagra.1504s0040, Cagra.1504s0042, Cagra.1504s0043, Cagra.1504s0063, Cagra.1504s0064, Cagra.1504s0070, Cagra.1508s0007, Cagra.1508s0008, Cagra.1508s0009, Cagra.1508s0035, Cagra.1508s0041, Cagra.1508s0050, Cagra.1508s0053, Cagra.1508s0054, Cagra.1508s0057, Cagra.1508s0058, Cagra.1508s0061, Cagra.1508s0063, Cagra.1508s0064,
Cagra.1508s0070, Cagra.1508s0081, Cagra.1508s0082, Cagra.1508s0086, Cagra.1508s0087, Cagra.1508s0092, Cagra.1508s0093, Cagra.1508s0117, Cagra.1508s0119, Cagra.1508s0127, Cagra.1508s0129, Cagra.1508s0147, Cagra.1508s0149, Cagra.1508s0150, Cagra.1508s0156, Cagra.1508s0162, Cagra.1508s0163, Cagra.1508s0164, Cagra.1508s0167, Cagra.1508s0170, Cagra.1508s0171, Cagra.1508s0175, Cagra.15150s0006, Cagra.15158s0006, Cagra.1517s0018,
Cagra.1517s0020, Cagra.1517s0024, Cagra.1517s0025, Cagra.1517s0026, Cagra.15225s0006, Cagra.15243s0004, Cagra.1533s0001, Cagra.1533s0005, Cagra.1535s0001, Cagra.1535s0007, Cagra.1535s0015, Cagra.1535s0018, Cagra.1535s0019, Cagra.15365s0002, Cagra.1536s0006, Cagra.15406s0001, Cagra.1549s0003, Cagra.1549s0004, Cagra.1549s0007, Cagra.1549s0008, Cagra.15507s0001, Cagra.15542s0003, Cagra.1561s0002, Cagra.1561s0015, Cagra.1561s0030,
Cagra.1561s0034, Cagra.1561s0036, Cagra.1561s0046, Cagra.1561s0047, Cagra.1561s0052, Cagra.1561s0059, Cagra.1561s0061, Cagra.1561s0063, Cagra.1561s0065, Cagra.1562s0004, Cagra.1562s0008, Cagra.1562s0011, Cagra.1562s0012, Cagra.1562s0020, Cagra.1562s0039, Cagra.15650s0001, Cagra.1569s0009, Cagra.1569s0010, Cagra.1569s0015, Cagra.1569s0018, Cagra.1569s0019, Cagra.15722s0002, Cagra.15822s0001, Cagra.15822s0002, Cagra.15822s0005,
Cagra.15822s0006, Cagra.15822s0007, Cagra.15822s0018, Cagra.1582s0001, Cagra.1582s0006, Cagra.1582s0012, Cagra.1582s0024, Cagra.15955s0001, Cagra.15959s0001, Cagra.1595s0003, Cagra.1595s0014, Cagra.1595s0015, Cagra.1595s0023, Cagra.1595s0025, Cagra.1595s0038, Cagra.1595s0039, Cagra.15970s0001, Cagra.1597s0001, Cagra.1597s0003, Cagra.1597s0004, Cagra.1597s0005, Cagra.1597s0010, Cagra.1597s0011, Cagra.1597s0012, Cagra.1597s0015,
Cagra.1597s0019, Cagra.1597s0020, Cagra.16014s0001, Cagra.16070s0002, Cagra.16070s0003, Cagra.16070s0004, Cagra.16111s0004, Cagra.16111s0006, Cagra.16111s0007, Cagra.16111s0008, Cagra.16136s0003, Cagra.1613s0002, Cagra.1613s0009, Cagra.1613s0015, Cagra.1613s0017, Cagra.16178s0001, Cagra.16178s0003, Cagra.1618s0001, Cagra.1618s0006, Cagra.1618s0013, Cagra.1618s0015, Cagra.1618s0016, Cagra.16199s0001, Cagra.16219s0002, Cagra.1626s0001,
Cagra.1626s0015, Cagra.1626s0016, Cagra.1626s0021, Cagra.1626s0028, Cagra.1626s0031, Cagra.1626s0036, Cagra.1626s0038, Cagra.1626s0039, Cagra.1626s0047, Cagra.1626s0055, Cagra.1629s0019, Cagra.1629s0024, Cagra.1629s0040, Cagra.1629s0053, Cagra.1629s0056, Cagra.1629s0070, Cagra.1629s0074, Cagra.1629s0075, Cagra.1629s0079, Cagra.1629s0082, Cagra.1629s0088, Cagra.1629s0093, Cagra.16319s0005, Cagra.1632s0002, Cagra.1632s0008,
Cagra.1632s0010, Cagra.1632s0012, Cagra.1632s0013, Cagra.1632s0016, Cagra.1632s0018, Cagra.1632s0022, Cagra.1632s0031, Cagra.1636s0003, Cagra.1636s0006, Cagra.1636s0008, Cagra.1636s0013, Cagra.1637s0001, Cagra.1637s0005, Cagra.1637s0008, Cagra.1637s0009, Cagra.1642s0010, Cagra.1642s0011, Cagra.1642s0012, Cagra.1642s0013, Cagra.1642s0015, Cagra.1642s0022, Cagra.1642s0037, Cagra.1642s0041, Cagra.1642s0042, Cagra.1642s0049,
Cagra.1642s0055, Cagra.1642s0056, Cagra.1642s0060, Cagra.1642s0061, Cagra.1642s0072, Cagra.1642s0073, Cagra.1642s0075, Cagra.1642s0087, Cagra.1642s0088, Cagra.1642s0092, Cagra.1642s0098, Cagra.1642s0099, Cagra.1642s0108, Cagra.16435s0004, Cagra.16435s0008, Cagra.16459s0001, Cagra.1648s0001, Cagra.1655s0001, Cagra.1655s0002, Cagra.1655s0011, Cagra.1655s0012, Cagra.1655s0020, Cagra.1655s0026, Cagra.1655s0028, Cagra.1655s0030,
Cagra.1655s0035, Cagra.1655s0052, Cagra.1655s0053, Cagra.1655s0055, Cagra.1655s0064, Cagra.1655s0065, Cagra.1657s0001, Cagra.1657s0002, Cagra.1658s0001, Cagra.1658s0005, Cagra.1658s0011, Cagra.1659s0001, Cagra.1659s0017, Cagra.16630s0005, Cagra.16630s0006, Cagra.16630s0007, Cagra.16630s0008, Cagra.1664s0004, Cagra.16662s0003, Cagra.16701s0001, Cagra.1670s0002, Cagra.1670s0007, Cagra.1670s0016, Cagra.1670s0019, Cagra.1670s0025,
Cagra.1670s0034, Cagra.1671s0008, Cagra.1671s0012, Cagra.1671s0013, Cagra.1671s0016, Cagra.1671s0018, Cagra.1671s0023, Cagra.1671s0029, Cagra.1671s0038, Cagra.1671s0041, Cagra.1671s0045, Cagra.1671s0046, Cagra.1671s0048, Cagra.1671s0049, Cagra.1671s0050, Cagra.1671s0053, Cagra.1671s0054, Cagra.1671s0057, Cagra.1671s0061, Cagra.1671s0063, Cagra.1671s0067, Cagra.1671s0073, Cagra.1671s0076, Cagra.1671s0080, Cagra.1671s0085,
Cagra.1671s0087, Cagra.1671s0090, Cagra.1671s0091, Cagra.1671s0092, Cagra.1671s0095, Cagra.1671s0096, Cagra.1671s0099, Cagra.1671s0106, Cagra.1671s0112, Cagra.1671s0113, Cagra.1671s0114, Cagra.1671s0118, Cagra.1671s0119, Cagra.1671s0120, Cagra.1671s0123, Cagra.1671s0130, Cagra.1671s0136, Cagra.1671s0141, Cagra.1671s0156, Cagra.1671s0157, Cagra.1671s0159, Cagra.1671s0175, Cagra.1671s0180, Cagra.1671s0181, Cagra.1671s0187,
Cagra.1671s0192, Cagra.1671s0206, Cagra.1671s0207, Cagra.1671s0212, Cagra.1671s0225, Cagra.1671s0231, Cagra.1671s0235, Cagra.1671s0241, Cagra.1671s0245, Cagra.1671s0246, Cagra.1671s0255, Cagra.1671s0263, Cagra.1671s0265, Cagra.1671s0269, Cagra.1671s0272, Cagra.1671s0298, Cagra.1671s0305, Cagra.1671s0306, Cagra.1671s0307, Cagra.1671s0312, Cagra.1671s0321, Cagra.1671s0323, Cagra.1671s0324, Cagra.1671s0325, Cagra.1671s0332,
Cagra.1671s0333, Cagra.1671s0340, Cagra.1671s0342, Cagra.1671s0343, Cagra.1671s0356, Cagra.1671s0357, Cagra.1671s0359, Cagra.1671s0367, Cagra.1671s0372, Cagra.1671s0377, Cagra.1671s0379, Cagra.1671s0384, Cagra.1671s0388, Cagra.1671s0394, Cagra.1671s0398, Cagra.1671s0401, Cagra.1671s0402, Cagra.1671s0407, Cagra.1674s0003, Cagra.16763s0001, Cagra.16763s0004, Cagra.16771s0001, Cagra.16771s0004, Cagra.16771s0005, Cagra.16778s0001,
Cagra.16778s0003, Cagra.16785s0001, Cagra.1681s0013, Cagra.1681s0023, Cagra.1681s0028, Cagra.1681s0029, Cagra.1681s0030, Cagra.1681s0032, Cagra.1681s0038, Cagra.1681s0045, Cagra.1681s0046, Cagra.1681s0048, Cagra.1681s0057, Cagra.1681s0058, Cagra.1688s0001, Cagra.16899s0001, Cagra.16943s0005, Cagra.1695s0003, Cagra.1695s0004, Cagra.1695s0012, Cagra.1695s0018, Cagra.1695s0019, Cagra.1695s0021, Cagra.1695s0025, Cagra.1696s0003,
Cagra.1696s0004, Cagra.1696s0005, Cagra.1696s0025, Cagra.1696s0030, Cagra.1696s0033, Cagra.1696s0046, Cagra.1696s0051, Cagra.1707s0008, Cagra.1707s0011, Cagra.1707s0016, Cagra.1707s0021, Cagra.17103s0002, Cagra.1714s0002, Cagra.1714s0005, Cagra.17175s0001, Cagra.17175s0002, Cagra.1718s0016, Cagra.1718s0019, Cagra.1718s0020, Cagra.1721s0006, Cagra.1725s0010, Cagra.1725s0014, Cagra.1725s0015, Cagra.1725s0016, Cagra.1725s0018,
Cagra.1725s0019, Cagra.1725s0023, Cagra.1725s0024, Cagra.1725s0025, Cagra.1725s0034, Cagra.1725s0038, Cagra.1725s0039, Cagra.1725s0040, Cagra.1725s0044, Cagra.1725s0046, Cagra.1725s0050, Cagra.1725s0062, Cagra.1725s0063, Cagra.1725s0067, Cagra.1725s0071, Cagra.1725s0073, Cagra.1725s0076, Cagra.1725s0080, Cagra.1725s0088, Cagra.1725s0090, Cagra.1725s0094, Cagra.1725s0096, Cagra.1725s0105, Cagra.1725s0116, Cagra.1725s0117,
Cagra.1725s0127, Cagra.1725s0130, Cagra.1725s0133, Cagra.1725s0135, Cagra.1725s0137, Cagra.1725s0139, Cagra.1725s0140, Cagra.17309s0001, Cagra.17341s0002, Cagra.1742s0015, Cagra.1742s0016, Cagra.1742s0017, Cagra.1742s0018, Cagra.1742s0020, Cagra.1742s0024, Cagra.1742s0042, Cagra.1742s0043, Cagra.1744s0001, Cagra.1744s0002, Cagra.1744s0005, Cagra.1744s0007, Cagra.1744s0012, Cagra.1744s0013, Cagra.1757s0003, Cagra.1757s0011,
Cagra.1757s0019, Cagra.1761s0002, Cagra.1761s0007, Cagra.1761s0008, Cagra.17706s0002, Cagra.1772s0003, Cagra.1772s0013, Cagra.1772s0014, Cagra.1772s0015, Cagra.1772s0024, Cagra.1772s0026, Cagra.1777s0003, Cagra.1777s0011, Cagra.1777s0018, Cagra.1777s0020, Cagra.1777s0021, Cagra.1777s0027, Cagra.1777s0028, Cagra.1777s0029, Cagra.1777s0030, Cagra.1777s0040, Cagra.1777s0041, Cagra.1777s0043, Cagra.17854s0002, Cagra.1787s0006,
Cagra.17899s0002, Cagra.17899s0003, Cagra.17899s0004, Cagra.17923s0002, Cagra.17927s0002, Cagra.17927s0004, Cagra.17944s0002, Cagra.1796s0004, Cagra.1796s0007, Cagra.18025s0001, Cagra.18080s0002, Cagra.18121s0002, Cagra.18121s0003, Cagra.18121s0008, Cagra.18121s0011, Cagra.1822s0001, Cagra.1822s0018, Cagra.1822s0022, Cagra.1822s0026, Cagra.1822s0027, Cagra.1822s0035, Cagra.1822s0040, Cagra.1822s0047, Cagra.1822s0050, Cagra.1822s0052,
Cagra.1822s0055, Cagra.1822s0056, Cagra.1822s0057, Cagra.1822s0060, Cagra.1822s0064, Cagra.1822s0065, Cagra.1822s0075, Cagra.1822s0079, Cagra.1822s0082, Cagra.1822s0087, Cagra.1822s0092, Cagra.18315s0003, Cagra.18315s0005, Cagra.18326s0001, Cagra.1838s0008, Cagra.1838s0009, Cagra.1838s0022, Cagra.1838s0031, Cagra.1838s0038, Cagra.1838s0044, Cagra.18412s0001, Cagra.1843s0001, Cagra.1843s0002, Cagra.1843s0003, Cagra.18459s0005,
Cagra.1850s0010, Cagra.1850s0024, Cagra.1850s0026, Cagra.1850s0031, Cagra.1850s0032, Cagra.1850s0038, Cagra.1850s0040, Cagra.1873s0003, Cagra.1873s0005, Cagra.1873s0011, Cagra.1876s0001, Cagra.1876s0007, Cagra.1876s0010, Cagra.1884s0001, Cagra.1884s0008, Cagra.1884s0016, Cagra.18855s0001, Cagra.1889s0009, Cagra.1889s0014, Cagra.1889s0015, Cagra.1889s0017, Cagra.1889s0020, Cagra.1891s0003, Cagra.1891s0006, Cagra.1891s0011,
Cagra.1891s0017, Cagra.1891s0030, Cagra.1905s0007, Cagra.1905s0010, Cagra.19062s0001, Cagra.19062s0002, Cagra.19062s0003, Cagra.1912s0005, Cagra.1912s0010, Cagra.1912s0013, Cagra.1914s0004, Cagra.1914s0013, Cagra.1914s0015, Cagra.1914s0017, Cagra.1914s0018, Cagra.19171s0004, Cagra.1917s0003, Cagra.1917s0012, Cagra.1917s0019, Cagra.1917s0021, Cagra.1945s0001, Cagra.1945s0008, Cagra.1945s0012, Cagra.1945s0015, Cagra.1952s0001,
Cagra.1952s0003, Cagra.1952s0005, Cagra.1952s0009, Cagra.1952s0017, Cagra.1952s0020, Cagra.1952s0030, Cagra.1953s0003, Cagra.1954s0001, Cagra.1954s0005, Cagra.19572s0002, Cagra.19572s0006, Cagra.1957s0007, Cagra.19594s0003, Cagra.1960s0003, Cagra.1960s0005, Cagra.1960s0006, Cagra.1960s0007, Cagra.1961s0003, Cagra.1961s0013, Cagra.1961s0019, Cagra.1961s0020, Cagra.1961s0023, Cagra.1961s0027, Cagra.1961s0030, Cagra.1961s0037,
Cagra.1961s0038, Cagra.1961s0045, Cagra.1961s0051, Cagra.1961s0052, Cagra.1961s0053, Cagra.1961s0059, Cagra.1961s0060, Cagra.1961s0064, Cagra.1961s0066, Cagra.1961s0068, Cagra.1961s0073, Cagra.1961s0077, Cagra.1961s0090, Cagra.1961s0095, Cagra.1961s0103, Cagra.1968s0003, Cagra.1968s0005, Cagra.1968s0007, Cagra.1968s0015, Cagra.1968s0017, Cagra.1968s0023, Cagra.1968s0024, Cagra.1968s0038, Cagra.1968s0039, Cagra.1968s0040,
Cagra.1968s0046, Cagra.1968s0048, Cagra.1968s0073, Cagra.1968s0075, Cagra.1968s0078, Cagra.1968s0082, Cagra.1968s0083, Cagra.1968s0095, Cagra.1968s0099, Cagra.1968s0101, Cagra.1968s0104, Cagra.1968s0107, Cagra.1968s0108, Cagra.1968s0110, Cagra.1968s0118, Cagra.1968s0120, Cagra.1968s0121, Cagra.1968s0128, Cagra.1968s0131, Cagra.1968s0132, Cagra.1968s0152, Cagra.1968s0154, Cagra.1972s0002, Cagra.19733s0002, Cagra.1981s0003,
Cagra.1981s0018, Cagra.1986s0003, Cagra.1986s0009, Cagra.19899s0001, Cagra.19940s0002, Cagra.1995s0013, Cagra.2007s0007, Cagra.2007s0012, Cagra.2007s0013, Cagra.2007s0016, Cagra.2007s0017, Cagra.2007s0018, Cagra.2007s0025, Cagra.2007s0026, Cagra.2007s0035, Cagra.2007s0046, Cagra.2007s0054, Cagra.2007s0056, Cagra.20099s0001, Cagra.20130s0002, Cagra.20132s0010, Cagra.20176s0001, Cagra.2021s0005, Cagra.2026s0002, Cagra.2026s0006,
Cagra.2026s0011, Cagra.2026s0012, Cagra.2026s0020, Cagra.2027s0004, Cagra.2027s0008, Cagra.20532s0001, Cagra.2064s0002, Cagra.2064s0007, Cagra.2080s0001, Cagra.20869s0001, Cagra.20869s0002, Cagra.20869s0006, Cagra.2087s0002, Cagra.20893s0002, Cagra.20893s0004, Cagra.2093s0005, Cagra.2093s0008, Cagra.20943s0002, Cagra.20943s0003, Cagra.2097s0002, Cagra.2097s0007, Cagra.2097s0008, Cagra.2097s0015, Cagra.2097s0020, Cagra.2097s0032,
Cagra.2098s0004, Cagra.2098s0010, Cagra.2098s0011, Cagra.2098s0034, Cagra.2098s0038, Cagra.2098s0048, Cagra.2098s0059, Cagra.2098s0061, Cagra.2098s0062, Cagra.2098s0063, Cagra.2098s0065, Cagra.2098s0067, Cagra.2098s0073, Cagra.2098s0075, Cagra.2098s0076, Cagra.2098s0077, Cagra.2098s0080, Cagra.2098s0081, Cagra.2098s0084, Cagra.20992s0001, Cagra.20997s0002, Cagra.2104s0007, Cagra.2104s0008, Cagra.2104s0012, Cagra.2104s0014,
Cagra.2104s0015, Cagra.2104s0025, Cagra.2104s0031, Cagra.21079s0001, Cagra.21079s0006, Cagra.2107s0001, Cagra.2108s0001, Cagra.2108s0002, Cagra.2108s0011, Cagra.21096s0003, Cagra.2117s0002, Cagra.2117s0006, Cagra.2117s0008, Cagra.2117s0009, Cagra.2117s0010, Cagra.2117s0015, Cagra.2117s0016, Cagra.2117s0023, Cagra.2117s0024, Cagra.2117s0025, Cagra.2117s0027, Cagra.2117s0030, Cagra.2117s0032, Cagra.2117s0033, Cagra.2117s0039,
Cagra.2117s0043, Cagra.2117s0046, Cagra.2117s0052, Cagra.2117s0053, Cagra.2117s0057, Cagra.2117s0058, Cagra.2117s0064, Cagra.2117s0068, Cagra.2117s0072, Cagra.2117s0073, Cagra.2117s0074, Cagra.2129s0011, Cagra.2129s0012, Cagra.2129s0014, Cagra.21329s0001, Cagra.21346s0001, Cagra.21437s0002, Cagra.2145s0001, Cagra.2145s0002, Cagra.2145s0007, Cagra.2151s0002, Cagra.2151s0006, Cagra.2154s0003, Cagra.21582s0001, Cagra.21650s0002,
Cagra.21675s0002, Cagra.2171s0002, Cagra.2171s0003, Cagra.2171s0005, Cagra.2171s0006, Cagra.2171s0016, Cagra.2172s0001, Cagra.2172s0002, Cagra.2174s0001, Cagra.2175s0001, Cagra.2175s0004, Cagra.2175s0011, Cagra.2175s0014, Cagra.2175s0015, Cagra.2175s0017, Cagra.2175s0023, Cagra.2175s0026, Cagra.2175s0027, Cagra.2175s0029, Cagra.2175s0033, Cagra.2175s0037, Cagra.2175s0042, Cagra.2178s0003, Cagra.2178s0004, Cagra.2179s0006,
Cagra.2179s0008, Cagra.2179s0010, Cagra.2179s0016, Cagra.2179s0027, Cagra.2179s0030, Cagra.2179s0031, Cagra.2179s0041, Cagra.2179s0046, Cagra.2179s0053, Cagra.2181s0003, Cagra.2181s0004, Cagra.2181s0011, Cagra.2186s0001, Cagra.21883s0004, Cagra.21883s0005, Cagra.2192s0009, Cagra.2192s0010, Cagra.2192s0012, Cagra.2197s0003, Cagra.2197s0011, Cagra.2197s0012, Cagra.2197s0013, Cagra.2197s0027, Cagra.2197s0040, Cagra.2197s0044,
Cagra.21986s0002, Cagra.21986s0004, Cagra.21986s0005, Cagra.21986s0010, Cagra.22079s0002, Cagra.2207s0002, Cagra.2213s0001, Cagra.2213s0003, Cagra.2213s0005, Cagra.2213s0007, Cagra.2231s0002, Cagra.2231s0004, Cagra.2231s0009, Cagra.2231s0016, Cagra.2231s0018, Cagra.2231s0024, Cagra.2235s0004, Cagra.2235s0006, Cagra.2235s0009, Cagra.2235s0011, Cagra.2235s0020, Cagra.2235s0021, Cagra.2235s0026, Cagra.2235s0027, Cagra.2235s0037,
Cagra.2236s0002, Cagra.2236s0007, Cagra.2236s0017, Cagra.2236s0018, Cagra.2236s0025, Cagra.2236s0030, Cagra.2236s0034, Cagra.2236s0037, Cagra.2236s0040, Cagra.2238s0003, Cagra.2238s0006, Cagra.2238s0007, Cagra.2238s0016, Cagra.2238s0022, Cagra.2238s0029, Cagra.2238s0031, Cagra.2238s0032, Cagra.2238s0034, Cagra.2238s0041, Cagra.2238s0044, Cagra.2238s0047, Cagra.2238s0049, Cagra.2238s0061, Cagra.2238s0063, Cagra.2238s0065,
Cagra.2238s0067, Cagra.2238s0068, Cagra.2238s0076, Cagra.2238s0085, Cagra.2238s0091, Cagra.2238s0093, Cagra.2238s0109, Cagra.2240s0005, Cagra.2240s0009, Cagra.2240s0010, Cagra.2240s0021, Cagra.2240s0022, Cagra.2240s0027, Cagra.2240s0031, Cagra.2240s0045, Cagra.2240s0048, Cagra.2240s0049, Cagra.2243s0001, Cagra.2248s0007, Cagra.2248s0018, Cagra.2248s0019, Cagra.2248s0020, Cagra.2248s0026, Cagra.2252s0004, Cagra.2252s0007,
Cagra.22543s0001, Cagra.2257s0001, Cagra.2261s0005, Cagra.2261s0014, Cagra.22660s0001, Cagra.22721s0001, Cagra.22732s0001, Cagra.2275s0001, Cagra.22783s0001, Cagra.2281s0003, Cagra.2281s0004, Cagra.2281s0018, Cagra.2281s0024, Cagra.2281s0027, Cagra.2281s0029, Cagra.22821s0001, Cagra.22847s0003, Cagra.22847s0004, Cagra.22929s0001, Cagra.22929s0002, Cagra.2295s0002, Cagra.23063s0002, Cagra.2306s0022, Cagra.2306s0028, Cagra.2306s0029,
Cagra.2306s0037, Cagra.2310s0001, Cagra.2310s0007, Cagra.2310s0011, Cagra.2314s0002, Cagra.23157s0002, Cagra.2315s0002, Cagra.2315s0010, Cagra.2315s0012, Cagra.2328s0003, Cagra.2337s0009, Cagra.2346s0012, Cagra.2346s0013, Cagra.2346s0020, Cagra.23502s0003, Cagra.23502s0004, Cagra.23502s0005, Cagra.2350s0001, Cagra.2350s0003, Cagra.2350s0008, Cagra.2350s0009, Cagra.2350s0012, Cagra.2350s0013, Cagra.2350s0014, Cagra.2350s0020,
Cagra.2350s0035, Cagra.2350s0039, Cagra.2350s0043, Cagra.2350s0044, Cagra.2350s0047, Cagra.2350s0048, Cagra.2350s0050, Cagra.2350s0053, Cagra.2350s0055, Cagra.2350s0056, Cagra.2350s0057, Cagra.2350s0068, Cagra.2350s0072, Cagra.2350s0073, Cagra.2350s0076, Cagra.2350s0081, Cagra.2350s0085, Cagra.2350s0086, Cagra.2350s0092, Cagra.2350s0098, Cagra.2350s0100, Cagra.2350s0105, Cagra.2351s0001, Cagra.23565s0006, Cagra.23565s0007
